Solute transport > carrier-mediated transport > DMT superfamily > NST-TPT group > nucleotide sugar transporter (UUAT)
Utricularia gibba, MapMan bin assignment (PLAZA 5.0)

Identifier: 24.2.1.1.11
Parent bin: Solute transport > carrier-mediated transport > DMT superfamily > NST-TPT group

Genes assigned to this bin (6):
unitig_0.g2165, unitig_26.g9684, unitig_37.g12708, unitig_46.g18440, unitig_62.g23937, unitig_747.g21422
